Polypeptide chain elongation in Pseudokineococcus marinus

Class: Protein biosynthesis. Proteins placed by automatic annotation (unreviewed entries).

Other members. Genes: efp (HLB09_06670, A0A849BZ52)
